Carbohydrate-active enzymes of one genome, by CAZy family (locus or protein name [GenBank protein]).
Glycoside Hydrolases (GH) in 13 proteins; GlycosylTransferases (GT) in 44 proteins; Carbohydrate Esterases (CE) in 3 proteins; Carbohydrate-Binding Modules (CBM) in 1 proteins

GH3
  BRW62_05645 [ATS18322.1]
GH10
  BRW62_06960 [ATS18536.1]
GH23
  BRW62_06090 [ATS18396.1]
GH38
  BRW62_11280 [ATS19221.1]
GH57
  BRW62_04385 [ATS18111.1]
  BRW62_01480 [ATS17631.1]
  BRW62_05865 [ATS18358.1]
GH77
  BRW62_05540 [ATS18307.1]
GH102
  BRW62_01835 [ATS17691.1]
GH104
  BRW62_01010 [ATS19444.1]
GH116
  BRW62_01045 [ATS17562.1]
GH176
  BRW62_05485 [ATS18297.1]
GT2
  BRW62_05765 [ATS18341.1]
  BRW62_04965 [ATS18213.1]
  BRW62_04955 (fragment) [ATS18211.1]
  BRW62_07200 [ATS18576.1]
  BRW62_11500 [ATS19259.1]
  BRW62_03265 [ATS17927.1]
  BRW62_05235 [ATS19517.1]
  BRW62_09745 [ATS18977.1]
  BRW62_07425 [ATS18612.1]
  BRW62_08855 [ATS18835.1]
  BRW62_03705 [ATS19491.1]
  BRW62_10365 [ATS19074.1]
  BRW62_03620 [ATS17981.1]
GT4
  BRW62_01955 [ATS17712.1]
  BRW62_12350 [ATS19390.1]
  BRW62_01975 [ATS17716.1]
  BRW62_01960 [ATS17713.1]
  BRW62_04370 [ATS18108.1]
  BRW62_05475 [ATS18295.1]
  BRW62_02020 [ATS17724.1]
  BRW62_00740 [ATS17515.1]
  BRW62_08325 [ATS18754.1]
  BRW62_11155 [ATS19202.1]
  BRW62_02230 [ATS17758.1]
  BRW62_03135 [ATS17907.1]
GT5
  BRW62_10130 [ATS19037.1]
GT9
  BRW62_04825 [ATS18188.1]
GT19
  BRW62_00410 [ATS17463.1]
GT21
  BRW62_08485 [ATS18780.1]
GT26
  BRW62_01205 [ATS17588.1]
  BRW62_10870 [ATS19160.1]
GT28
  BRW62_09655 [ATS18961.1]
GT35
  BRW62_04055 [ATS18057.1]
  BRW62_02275 [ATS17766.1]
  BRW62_10565 [ATS19107.1]
GT39
  BRW62_00965 [ATS17552.1]
GT41
  BRW62_10585 [ATS19111.1]
  BRW62_08930 [ATS18848.1]
GT51
  BRW62_00840 [ATS17531.1]
GT119
  BRW62_10740 [ATS19136.1]
  BRW62_09930 [ATS19007.1]
GT121
  BRW62_11605 [ATS19269.1]
GT122
  BRW62_02015 [ATS17723.1]
GTnc
  BRW62_01490 [ATS17632.1]
CE4
  BRW62_03635 [ATS17984.1]
CE9
  BRW62_10545 [ATS19105.1]
CE11
  BRW62_06745 [ATS18503.1]
CBM48+GH13
  BRW62_02110 [ATS17738.1]

This is Parathermosynechococcus lividus PCC 6715.